# Carbon fixation pathways in prokaryotes - Opitutus terrae
KEGG pathway ote00720
Organism: Opitutus terrae (Prokaryotes > Bacteria > Verrucomicrobiota > Opitutus)
The steps and any description are KEGG's general ones. This genome's genes are matched to them by orthology.
Class: Metabolism > Energy metabolism

## Phosphate acetyltransferase-acetate kinase pathway, acetyl-CoA => acetate (module M00579, complete in this genome)
1) Acetyl-CoA <=> Acetyl phosphate. Acetyl-CoA + Orthophosphate <=> CoA + Acetyl phosphate (R00230, EC 2.3.1.8). Catalysed by putative phosphotransacetylase: Oter_1289.
2) Acetyl phosphate <=> Acetate. ATP + Acetate <=> ADP + Acetyl phosphate (R00315, EC 2.7.2.1). Catalysed by acetate kinase: Oter_1292.

## Reductive citrate cycle (Arnon-Buchanan cycle) (module M00173, partly present)
1) Acetyl-CoA => Pyruvate. 2 Reduced ferredoxin + Acetyl-CoA + CO2 + 2 H+ <=> 2 Oxidized ferredoxin + Pyruvate + CoA (R01196, EC 1.2.7.1, 1.2.7.11). Catalysed by 2-oxoglutarate/2-oxoacid ferredoxin oxidoreductase subunit alpha: Oter_0740; 2-oxoglutarate/2-oxoacid ferredoxin oxidoreductase subunit beta: Oter_0742; pyruvate-ferredoxin/flavodoxin oxidoreductase: Oter_0605. Alternatively: Pyruvate + CoA + Oxidized flavodoxin <=> Acetyl-CoA + CO2 + Reduced flavodoxin (R10866, EC 1.2.8.1). Catalysed by pyruvate-ferredoxin/flavodoxin oxidoreductase: Oter_0605.
2) Pyruvate => Phosphoenolpyruvate. ATP + Pyruvate + Orthophosphate <=> AMP + Phosphoenolpyruvate + Diphosphate (R00206, EC 2.7.9.1). Catalysed by pyruvate, orthophosphate dikinase: Oter_4089.
3) Phosphoenolpyruvate => Oxaloacetate. Reaction R00345. No gene is listed for this step.
- Alternative to steps 2-3: Pyruvate => Oxaloacetate. ATP + Pyruvate + HCO3- <=> ADP + Orthophosphate + Oxaloacetate (R00344, EC 6.4.1.1). Catalysed by pyruvate carboxylase: Oter_0972; pyruvate carboxylase subunit B: Oter_3316.
4) Oxaloacetate => (S)-Malate. (S)-Malate + NAD+ <=> Oxaloacetate + NADH + H+ (R00342, EC 1.1.1.37). Catalysed by malate dehydrogenase: Oter_0511.
5) (S)-Malate <=> Fumarate. (S)-Malate <=> Fumarate + H2O (R01082, EC 4.2.1.2). Catalysed by fumarate hydratase, class I: Oter_0631; fumarate hydratase, class II: Oter_0633.
6) Fumarate <=> Succinate. Quinone + Succinate <=> Hydroquinone + Fumarate (R02164, EC 1.3.5.1). Catalysed by succinate dehydrogenase flavoprotein subunit: Oter_0670; succinate dehydrogenase iron-sulfur subunit: Oter_0669; succinate dehydrogenase cytochrome b subunit: Oter_0671.
7) Succinate => Succinyl-CoA. ATP + Succinate + CoA <=> ADP + Orthophosphate + Succinyl-CoA (R00405, EC 6.2.1.5). Catalysed by succinyl-CoA synthetase alpha subunit: Oter_4234; succinyl-CoA synthetase beta subunit: Oter_4233.
8) Succinyl-CoA => 2-Oxoglutarate. 2 Reduced ferredoxin + Succinyl-CoA + CO2 + 2 H+ <=> 2 Oxidized ferredoxin + 2-Oxoglutarate + CoA (R01197, EC 1.2.7.11, 1.2.7.3). Catalysed by 2-oxoglutarate/2-oxoacid ferredoxin oxidoreductase subunit alpha: Oter_0740; 2-oxoglutarate/2-oxoacid ferredoxin oxidoreductase subunit beta: Oter_0742.
9) 2-Oxoglutarate => Isocitrate. Isocitrate + NADP+ <=> 2-Oxoglutarate + CO2 + NADPH + H+ (R00267, EC 1.1.1.42). Catalysed by isocitrate dehydrogenase: Oter_3132.
10) Isocitrate => cis-Aconitate. Isocitrate <=> cis-Aconitate + H2O (R01900, EC 4.2.1.3). Catalysed by aconitate hydratase: Oter_2685.
11) cis-Aconitate => Citrate. Citrate <=> cis-Aconitate + H2O (R01325, EC 4.2.1.3). Catalysed by aconitate hydratase: Oter_2685.
12) Citrate => (3S)-Citryl-CoA. Reaction R01322. No gene is listed for this step.
13) (3S)-Citryl-CoA => Oxaloacetate + Acetyl-CoA. Reaction R00354. No gene is listed for this step.

## Reductive acetyl-CoA pathway (Wood-Ljungdahl pathway) (module M00377, partly present)
1) CO2 => CO. Reaction R07157. No gene is listed for this step.
2) From the substrate of step 1: CO2 => Formate. Reaction R00134 or R12754. No gene is listed for this step.
3) Formate + Tetrahydrofolate => 10-Formyltetrahydrofolate. Tetrahydrofolate + Formate + ATP <=> ADP + Orthophosphate + 10-Formyltetrahydrofolate (R00943, EC 6.3.4.3). Catalysed by formate--tetrahydrofolate ligase: Oter_1275.
4) 10-Formyltetrahydrofolate => 5,10-Methenyltetrahydrofolate. 5,10-Methenyltetrahydrofolate + H2O <=> 10-Formyltetrahydrofolate + H+ (R01655, EC 3.5.4.9). Catalysed by methylenetetrahydrofolate dehydrogenase (NADP+) / methenyltetrahydrofolate cyclohydrolase: Oter_3793.
5) 5,10-Methenyltetrahydrofolate => 5,10-Methylenetetrahydrofolate. 5,10-Methylenetetrahydrofolate + NADP+ <=> 5,10-Methenyltetrahydrofolate + NADPH (R01220, EC 1.5.1.5). Catalysed by methylenetetrahydrofolate dehydrogenase (NADP+) / methenyltetrahydrofolate cyclohydrolase: Oter_3793.
6) 5,10-Methylenetetrahydrofolate => 5-Methyltetrahydrofolate. 5-Methyltetrahydrofolate + NAD+ <=> 5,10-Methylenetetrahydrofolate + NADH + H+ (R07168, EC 1.5.1.54). Catalysed by methylenetetrahydrofolate reductase (NADH): Oter_4187, Oter_4335.
7) CO + 5-Methyltetrahydrofolate => Tetrahydrofolate + Acetyl-CoA. 5-Methyltetrahydrofolate + Co(I) corrinoid protein + H+ <=> Methyl-Co(III) corrinoid protein + Tetrahydrofolate (R02289, EC 2.1.1.258). Catalysed by 5-methyltetrahydrofolate corrinoid/iron sulfur protein methyltransferase: Oter_4334. Then: Acetyl-CoA + Co(I) corrinoid protein + H+ <=> CO + Methyl-Co(III) corrinoid protein + CoA (R08433). No gene is listed for this reaction. Alternatively: Tetrahydrofolate + Acetyl-CoA <=> 5-Methyltetrahydrofolate + CoA + CO (R10243, EC 2.1.1.258). Catalysed by 5-methyltetrahydrofolate corrinoid/iron sulfur protein methyltransferase: Oter_4334.

## Further reactions
- Acetyl-CoA => Malonyl-CoA. ATP + Acetyl-CoA + HCO3- <=> ADP + Orthophosphate + Malonyl-CoA (R00742, EC 6.4.1.2). Catalysed by acetyl-CoA carboxylase, biotin carboxylase subunit: Oter_1675; acetyl-CoA carboxylase carboxyl transferase subunit alpha: Oter_2030; acetyl-CoA carboxylase carboxyl transferase subunit beta: Oter_3526; acetyl-CoA carboxylase biotin carboxyl carrier protein: Oter_1676.
- (S)-Methylmalonyl-CoA => (R)-Methylmalonyl-CoA. (R)-Methylmalonyl-CoA <=> (S)-Methylmalonyl-CoA (R02765, EC 5.1.99.1). Catalysed by methylmalonyl-CoA/ethylmalonyl-CoA epimerase: Oter_3306.
- (R)-Methylmalonyl-CoA <=> Succinyl-CoA (R00833, EC 5.4.99.2). Catalysed by methylmalonyl-CoA mutase: Oter_3305, Oter_3304.
- Acetate => Acetyl-CoA. ATP + Acetate + CoA <=> AMP + Diphosphate + Acetyl-CoA (R00235, EC 6.2.1.1). Catalysed by acetyl-CoA synthetase: Oter_2831.

## Modules complete in this genome
- Phosphate acetyltransferase-acetate kinase pathway, acetyl-CoA => acetate (M00579)
